Valine, leucine and isoleucine biosynthesis - Sodalis praecaptivus
KEGG pathway sod00290
Organism: Sodalis praecaptivus (Prokaryotes > Bacteria > Enterobacteria > Sodalis)
Derived from the reference map by orthology, which does not show that the pathway is active here.
Class: Metabolism > Amino acid metabolism

## Valine/isoleucine biosynthesis, pyruvate => valine / 2-oxobutanoate => isoleucine (module M00019, complete in this genome)
1) Pyruvate => (S)-2-Acetolactate. (S)-2-Acetolactate + CO2 <=> 2 Pyruvate (R00226, EC 2.2.1.6). Catalysed by acetolactate synthase I/II/III large subunit: Sant_2239, ilvG (Sant_0277), ilvI (Sant_3365), Sant_1602; acetolactate synthase I/III small subunit: ilvH (Sant_3364); acetolactate synthase II small subunit: ilvM (Sant_0278).
2) (S)-2-Acetolactate <=> 3-Hydroxy-3-methyl-2-oxobutanoic acid (R05071, EC 1.1.1.86). Catalysed by ketol-acid reductoisomerase: ilvC (Sant_0283).
3) 3-Hydroxy-3-methyl-2-oxobutanoic acid <=> (R)-2,3-Dihydroxy-3-methylbutanoate. (R)-2,3-Dihydroxy-3-methylbutanoate + NADP+ <=> 3-Hydroxy-3-methyl-2-oxobutanoic acid + NADPH + H+ (R04440, EC 1.1.1.86). Catalysed by ketol-acid reductoisomerase: ilvC.
  Alternative to steps 2-3: (S)-2-Acetolactate => (R)-2,3-Dihydroxy-3-methylbutanoate. (R)-2,3-Dihydroxy-3-methylbutanoate + NADP+ <=> (S)-2-Acetolactate + NADPH + H+ (R04439, EC 1.1.1.86). Catalysed by ketol-acid reductoisomerase: ilvC.
4) (R)-2,3-Dihydroxy-3-methylbutanoate => 3-Methyl-2-oxobutanoic acid. (R)-2,3-Dihydroxy-3-methylbutanoate <=> 3-Methyl-2-oxobutanoic acid + H2O (R04441, EC 4.2.1.9). Catalysed by dihydroxy-acid dehydratase: ilvD (Sant_0280).
5) 3-Methyl-2-oxobutanoic acid => L-Valine. L-Valine + 2-Oxoglutarate <=> 3-Methyl-2-oxobutanoic acid + L-Glutamate (R01214, EC 2.6.1.42). Catalysed by branched-chain amino acid aminotransferase: ilvE (Sant_0279).
6) New starting compound: 2-Oxobutanoate => (S)-2-Aceto-2-hydroxybutanoate. Pyruvate + 2-Oxobutanoate <=> (S)-2-Aceto-2-hydroxybutanoate + CO2 (R08648, EC 2.2.1.6). Catalysed by acetolactate synthase I/II/III large subunit: Sant_2239, ilvG, ilvI, Sant_1602; acetolactate synthase I/III small subunit: ilvH; acetolactate synthase II small subunit: ilvM.
7) (S)-2-Aceto-2-hydroxybutanoate <=> (R)-3-Hydroxy-3-methyl-2-oxopentanoate (R05069, EC 1.1.1.86). Catalysed by ketol-acid reductoisomerase: ilvC.
8) (R)-3-Hydroxy-3-methyl-2-oxopentanoate <=> (R)-2,3-Dihydroxy-3-methylpentanoate. (R)-2,3-Dihydroxy-3-methylpentanoate + NADP+ <=> (R)-3-Hydroxy-3-methyl-2-oxopentanoate + NADPH + H+ (R05068, EC 1.1.1.86). Catalysed by ketol-acid reductoisomerase: ilvC.
9) (R)-2,3-Dihydroxy-3-methylpentanoate => (S)-3-Methyl-2-oxopentanoic acid. (R)-2,3-Dihydroxy-3-methylpentanoate <=> (S)-3-Methyl-2-oxopentanoic acid + H2O (R05070, EC 4.2.1.9). Catalysed by dihydroxy-acid dehydratase: ilvD.
10) (S)-3-Methyl-2-oxopentanoic acid => L-Isoleucine. L-Isoleucine + 2-Oxoglutarate <=> (S)-3-Methyl-2-oxopentanoic acid + L-Glutamate (R02199, EC 2.6.1.42). Catalysed by branched-chain amino acid aminotransferase: ilvE.

## Leucine biosynthesis, 2-oxoisovalerate => 2-oxoisocaproate (module M00432, complete in this genome)
1) 3-Methyl-2-oxobutanoic acid + Acetyl-CoA => alpha-Isopropylmalate. alpha-Isopropylmalate + CoA <=> Acetyl-CoA + 3-Methyl-2-oxobutanoic acid + H2O (R01213, EC 2.3.3.13). Catalysed by 2-isopropylmalate synthase: leuA (Sant_3366).
2) alpha-Isopropylmalate <=> (2R,3S)-3-Isopropylmalate. alpha-Isopropylmalate <=> 2-Isopropylmaleate + H2O (R03968, EC 4.2.1.33). Catalysed by 3-isopropylmalate/(R)-2-methylmalate dehydratase large subunit: leuC (Sant_3368); 3-isopropylmalate/(R)-2-methylmalate dehydratase small subunit: leuD (Sant_3369). Then: (2R,3S)-3-Isopropylmalate <=> 2-Isopropylmaleate + H2O (R04001, EC 4.2.1.33). Catalysed by 3-isopropylmalate/(R)-2-methylmalate dehydratase large subunit: leuC; 3-isopropylmalate/(R)-2-methylmalate dehydratase small subunit: leuD.
3) (2R,3S)-3-Isopropylmalate => 4-Methyl-2-oxopentanoate. (2R,3S)-3-Isopropylmalate + NAD+ <=> (2S)-2-Isopropyl-3-oxosuccinate + NADH + H+ (R04426, EC 1.1.1.85). Catalysed by 3-isopropylmalate dehydrogenase: leuB (Sant_3367). Then: 4-Methyl-2-oxopentanoate + CO2 <=> (2S)-2-Isopropyl-3-oxosuccinate (R01652). Non-enzymatic.

## Isoleucine biosynthesis, pyruvate => 2-oxobutanoate (module M00535, partly present)
1) Pyruvate => (R)-2-Methylmalate. Reaction R07399. No gene is listed for this step.
2) (R)-2-Methylmalate => 2-Methylmaleate. (R)-2-Methylmalate <=> 2-Methylmaleate + H2O (R03896, EC 4.2.1.35). Catalysed by 3-isopropylmalate/(R)-2-methylmalate dehydratase large subunit: leuC; 3-isopropylmalate/(R)-2-methylmalate dehydratase small subunit: leuD.
3) 2-Methylmaleate => D-erythro-3-Methylmalate. 2-Methylmaleate + H2O <=> D-erythro-3-Methylmalate (R03898, EC 4.2.1.35). Catalysed by 3-isopropylmalate/(R)-2-methylmalate dehydratase large subunit: leuC; 3-isopropylmalate/(R)-2-methylmalate dehydratase small subunit: leuD.
4) D-erythro-3-Methylmalate => 2-Oxobutanoate. 2-Oxobutanoate + CO2 + NADH + H+ <=> D-erythro-3-Methylmalate + NAD+ (R00994, EC 1.1.1.85). Catalysed by 3-isopropylmalate dehydrogenase: leuB.

## Further reactions
  L-Threonine => 2-Oxobutanoate. L-Threonine <=> 2-Oxobutanoate + Ammonia (R00996, EC 4.3.1.19). Catalysed by threonine dehydratase: ilvA (Sant_0281), Sant_3834.
  3-Methyl-2-oxobutanoic acid <=> L-Valine. L-Valine + Pyruvate <=> 3-Methyl-2-oxobutanoic acid + L-Alanine (R01215, EC 2.6.1.66). Catalysed by valine--pyruvate aminotransferase: avtA (Sant_0092); alanine-synthesizing transaminase: alaA (Sant_1340).
  L-Leucine <=> 4-Methyl-2-oxopentanoate. L-Leucine + 2-Oxoglutarate <=> 4-Methyl-2-oxopentanoate + L-Glutamate (R01090, EC 2.6.1.42). Catalysed by branched-chain amino acid aminotransferase: ilvE.

## Modules complete in this genome
  Valine/isoleucine biosynthesis, pyruvate => valine / 2-oxobutanoate => isoleucine (M00019)
  Isoleucine biosynthesis, threonine => 2-oxobutanoate => isoleucine (M00570)
  Leucine biosynthesis, 2-oxoisovalerate => 2-oxoisocaproate (M00432)
